Citrate cycle (TCA cycle) - Candidatus Phytoplasma solani
KEGG pathway psol00020
Organism: Candidatus Phytoplasma solani (Prokaryotes > Bacteria > Mycoplasmatota > Phytoplasma)
The steps and any description are KEGG's general ones. This genome's genes are matched to them by orthology.
Only part of this genome's gene assignments is listed here.
Class: Metabolism > Carbohydrate metabolism

The citrate cycle (TCA cycle, Krebs cycle) is an important aerobic pathway for the final steps of the oxidation of carbohydrates and fatty acids. The cycle starts with acetyl-CoA, the activated form of acetate, derived from glycolysis and pyruvate oxidation for carbohydrates and from beta oxidation of fatty acids. The two-carbon acetyl group in acetyl-CoA is transferred to the four-carbon compound of oxaloacetate to form the six-carbon compound of citrate. In a series of reactions two carbons in citrate are oxidized to CO2 and the reaction pathway supplies NADH for use in the oxidative phosphorylation and other metabolic processes. The pathway also supplies important precursor metabolites including 2-oxoglutarate. At the end of the cycle the remaining four-carbon part is transformed back to oxaloacetate. According to the genome sequence data, many organisms seem to lack genes for the full cycle, but contain genes for specific segments.

## Pyruvate oxidation, pyruvate => acetyl-CoA (module M00307, complete in this genome)
1) Pyruvate + Thiamin diphosphate => 2-(alpha-Hydroxyethyl)thiamine diphosphate. Pyruvate + Thiamin diphosphate <=> 2-(alpha-Hydroxyethyl)thiamine diphosphate + CO2 (R00014, EC 1.2.4.1). Catalysed by pyruvate dehydrogenase E1 component subunit alpha: acoA (S284_00480); pyruvate dehydrogenase E1 component subunit beta: acoB (S284_00490).
2) 2-(alpha-Hydroxyethyl)thiamine diphosphate + Enzyme N6-(lipoyl)lysine <=> [Dihydrolipoyllysine-residue acetyltransferase] S-acetyldihydrolipoyllysine + Thiamin diphosphate (R03270, EC 1.2.4.1). Catalysed by pyruvate dehydrogenase E1 component subunit alpha: acoA; pyruvate dehydrogenase E1 component subunit beta: acoB.
3) [Dihydrolipoyllysine-residue acetyltransferase] S-acetyldihydrolipoyllysine <=> Acetyl-CoA + Enzyme N6-(dihydrolipoyl)lysine. Acetyl-CoA + Enzyme N6-(dihydrolipoyl)lysine <=> CoA + [Dihydrolipoyllysine-residue acetyltransferase] S-acetyldihydrolipoyllysine (R02569, EC 2.3.1.12). Catalysed by pyruvate dehydrogenase E2 component (dihydrolipoyllysine-residue acetyltransferase): aceF (S284_00500).
* Alternative to steps 1-3: Pyruvate => Acetyl-CoA. Pyruvate + CoA + NAD+ <=> Acetyl-CoA + CO2 + NADH + H+ (R00209, EC 1.2.1.104). Catalysed by pyruvate dehydrogenase E1 component subunit alpha: acoA; pyruvate dehydrogenase E1 component subunit beta: acoB; dihydrolipoyl dehydrogenase: lpd (S284_00510); pyruvate dehydrogenase E2 component (dihydrolipoyllysine-residue acetyltransferase): aceF.
4) Enzyme N6-(dihydrolipoyl)lysine <=> Enzyme N6-(lipoyl)lysine. Enzyme N6-(dihydrolipoyl)lysine + NAD+ <=> Enzyme N6-(lipoyl)lysine + NADH + H+ (R07618, EC 1.8.1.4). Catalysed by dihydrolipoyl dehydrogenase: lpd.

## Modules complete in this genome
* Pyruvate oxidation, pyruvate => acetyl-CoA (M00307)
